AGORA2 Corynebacterium casei LMG S 19264: Tyrosine metabolism
Organism: Corynebacterium casei LMG S 19264
8 reactions and 9 genes.

- 5-Carboxymethyl-2-hydroxymuconate semialdehyde + H2O + NAD+ => 5-Carboxymethyl-2-hydroxymuconate + 2 H+ + NADH in the cytosol. 4 carboxy 2 hydroxymuconate 6 semialdehyde dehydrogenase (EC 1.1.1.312), encoded by CCASEI_RS13860.
- 5-Carboxymethyl-2-hydroxymuconate <=> 5-Carboxy-2-oxohept-3-enedioate in the cytosol. 5 carboxymethyl 2 hydroxymuconate delta isomerase (EC 5.3.3.10), encoded by CCASEI_RS13870.
- L-Arogenate + NAD+ <=> CO2 + NADH + L-tyrosine in the cytosol. Arogenate dehydrogenase (NAD+) (EC 1.3.1.43), encoded by CCASEI_RS01585.
- L-Arogenate + NADP+ <=> CO2 + NADPH + L-tyrosine in the cytosol. Arogenate dehydrogenase (NADP+) (EC 1.3.1.78), encoded by CCASEI_RS01585.
- 2-Oxoglutarate + L-tyrosine <=> 3-(4-hydroxyphenyl)pyruvate + L-glutamate in the cytosol. Tyrosine Transaminase (EC 2.6.1.1, 2.6.1.5, 2.6.1.57, 2.6.1.9), encoded by CCASEI_RS04035 or (CCASEI_RS13910 and CCASEI_RS05685).
- 3-(4-hydroxyphenyl)pyruvate + O2 => CO2 + homogentisate in the cytosol. 4-Hydroxyphenylpyruvate:Oxygen Oxidoreductase (EC 1.13.11.27), encoded by CCASEI_RS03720.
- 2-Oxohept-3-ene-1,7-dioate + H2O => 2,4-Dihydroxyhept-2-enedioate in the cytosol. 2-oxo-hept-3-ene-1,7-dioate hydratase (EC 4.2.1.-), encoded by CCASEI_RS13850.
- 2,4-Dihydroxyhept-2-enedioate => Pyruvate + Succinic semialdehyde in the cytosol. 2,4-dihydroxyhept-2-ene-1,7-dioic acid aldolase (EC 4.1.2.52), encoded by CCASEI_RS13845.

Genes: CCASEI_RS03720, CCASEI_RS13860, CCASEI_RS13870, CCASEI_RS13845, CCASEI_RS01585, CCASEI_RS13850, CCASEI_RS04035, CCASEI_RS13910, CCASEI_RS05685